Organism: Homo sapiens

Components:
SIVA1 (Apoptosis regulatory protein Siva, UniProt O15304)
PCNA (DNA sliding clamp PCNA, UniProt P12004)
PCLAF (PCNA-associated factor, UniProt Q15004)
FANCM (Fanconi anemia group M protein, UniProt Q8IYD8)

hu.MAP: huMAP3_11068.1
Evidence: machine learning method evidence used in automatic assertion (ECO:0008004)

Complex: Predicted complex FANCM-PCLAF-PCNA-SIVA1
Complex Portal accession: CPX-15234